Vesicle trafficking > post-Golgi trafficking > clathrin coated vesicle (CCV) machinery > AP-2 cargo adaptor complex > large subunit beta (AP1/2B)
Cucumis sativus L., MapMan bin assignment (PLAZA 5.0)

Identifier: 22.3.1.3.2
Parent bin: Vesicle trafficking > post-Golgi trafficking > clathrin coated vesicle (CCV) machinery > AP-2 cargo adaptor complex

Genes assigned to this bin (2):
- CsaV3_7G003330
- CsaV3_5G002640
